Nucleotide metabolism > purines > salvage pathway > hypoxanthine/guanine phosphoribosyltransferase (HPRT)
Spirodela polyrhiza, MapMan bin assignment (MapMan store resource 545)

Identifier: 6.1.3.2
Parent bin: Nucleotide metabolism > purines > salvage pathway

Genes assigned to this bin (1):
- spipo14g0006300
